Thiamine metabolism - Mycosarcoma maydis
KEGG pathway uma00730
Organism: Mycosarcoma maydis (Eukaryotes > Fungi > Basidiomycetes > Ustilaginomycetes)
Derived from the reference map by orthology, which does not show that the pathway is active here.
Only part of this genome's gene assignments is listed here.
Class: Metabolism > Metabolism of cofactors and vitamins

[Thiamine biosynthesis, pyridoxal-5P => TMP/thiamine/TPP (module M00898, partly present)]
1. Glycine + NAD+ => ADP-5-ethyl-4-methylthiazole-2-carboxylate. NAD+ + Glycine + [Protein]-L-cysteine <=> ADP-5-ethyl-4-methylthiazole-2-carboxylate + Nicotinamide + [Protein]-dehydroalanine + 3 H2O (R10685, EC 2.4.2.60). Catalysed by cysteine-dependent adenosine diphosphate thiazole synthase: UMAG_11400.
2. ADP-5-ethyl-4-methylthiazole-2-carboxylate => 2-(2-Carboxy-4-methylthiazol-5-yl)ethyl phosphate. Reaction R10711.
3. New starting compound: Pyridoxal phosphate => 4-Amino-2-methyl-5-(phosphooxymethyl)pyrimidine. Pyridoxal phosphate + L-Histidine <=> 4-Amino-2-methyl-5-(phosphooxymethyl)pyrimidine (R10686). Catalysed by pyrimidine precursor biosynthesis enzyme: UMAG_00816.
4. 4-Amino-2-methyl-5-(phosphooxymethyl)pyrimidine => 4-Amino-5-hydroxymethyl-2-methylpyrimidine diphosphate. ATP + 4-Amino-2-methyl-5-(phosphooxymethyl)pyrimidine <=> ADP + 4-Amino-5-hydroxymethyl-2-methylpyrimidine diphosphate (R04509, EC 2.7.4.7). Catalysed by hydroxymethylpyrimidine/phosphomethylpyrimidine kinase / thiaminase: UMAG_03618.
5. 4-Amino-5-hydroxymethyl-2-methylpyrimidine diphosphate + 2-(2-Carboxy-4-methylthiazol-5-yl)ethyl phosphate => Thiamin monophosphate. 4-Amino-5-hydroxymethyl-2-methylpyrimidine diphosphate + 2-(2-Carboxy-4-methylthiazol-5-yl)ethyl phosphate <=> Thiamin monophosphate + Diphosphate + CO2 (R10712, EC 2.5.1.3). Catalysed by thiamine-phosphate diphosphorylase / hydroxyethylthiazole kinase: UMAG_02614.
6. Thiamin monophosphate => Thiamine. Thiamin monophosphate + H2O <=> Thiamine + Orthophosphate (R02135, EC 3.1.3.1, 3.1.3.2). Catalysed by alkaline phosphatase: UMAG_04114, UMAG_10574; acid phosphatase: UMAG_01827, UMAG_06428; low molecular weight phosphotyrosine protein phosphatase: UMAG_02069.
7. Thiamine => Thiamin diphosphate. Reaction R00619.

[Further reactions]
* 5-(2-Hydroxyethyl)-4-methylthiazole => 4-Methyl-5-(2-phosphooxyethyl)thiazole. ATP + 5-(2-Hydroxyethyl)-4-methylthiazole <=> ADP + 4-Methyl-5-(2-phosphooxyethyl)thiazole (R04448, EC 2.7.1.50). Catalysed by thiamine-phosphate diphosphorylase / hydroxyethylthiazole kinase: UMAG_02614.
* 4-Amino-5-hydroxymethyl-2-methylpyrimidine => 4-Amino-2-methyl-5-(phosphooxymethyl)pyrimidine. ATP + 4-Amino-5-hydroxymethyl-2-methylpyrimidine <=> ADP + 4-Amino-2-methyl-5-(phosphooxymethyl)pyrimidine (R03471, EC 2.7.1.49). Catalysed by hydroxymethylpyrimidine/phosphomethylpyrimidine kinase / thiaminase: UMAG_03618.
* 4-Amino-5-hydroxymethyl-2-methylpyrimidine diphosphate + 4-Methyl-5-(2-phosphooxyethyl)thiazole => Thiamin monophosphate. 4-Amino-5-hydroxymethyl-2-methylpyrimidine diphosphate + 4-Methyl-5-(2-phosphooxyethyl)thiazole <=> Diphosphate + Thiamin monophosphate (R03223, EC 2.5.1.3). Catalysed by thiamine-phosphate diphosphorylase / hydroxyethylthiazole kinase: UMAG_02614.
* Thiamin diphosphate => Thiamin triphosphate. Thiamin diphosphate + ADP <=> Thiamin triphosphate + AMP (R11319, EC 2.7.4.3). Catalysed by adenylate kinase: UMAG_02088.
* Thiamine => 4-Amino-5-hydroxymethyl-2-methylpyrimidine + 5-(2-Hydroxyethyl)-4-methylthiazole. Thiamine + H2O <=> 4-Amino-5-hydroxymethyl-2-methylpyrimidine + 5-(2-Hydroxyethyl)-4-methylthiazole + H+ (R02133, EC 3.5.99.2). Catalysed by hydroxymethylpyrimidine/phosphomethylpyrimidine kinase / thiaminase: UMAG_03618.
* 4-Amino-5-aminomethyl-2-methylpyrimidine => 4-Amino-5-hydroxymethyl-2-methylpyrimidine. 4-Amino-5-aminomethyl-2-methylpyrimidine + H2O <=> 4-Amino-5-hydroxymethyl-2-methylpyrimidine + Ammonia (R09993, EC 3.5.99.2). Catalysed by hydroxymethylpyrimidine/phosphomethylpyrimidine kinase / thiaminase: UMAG_03618.
* [Enzyme]-cysteine + L-Cysteine => [Enzyme]-S-sulfanylcysteine. [Enzyme]-cysteine + L-Cysteine <=> [Enzyme]-S-sulfanylcysteine + L-Alanine (R07460, EC 2.8.1.7). Catalysed by cysteine desulfurase: UMAG_05776.
